MapMan bin: RNA processing > ribonuclease activities > RNA-dependent RNase P complex > component RPP14/POP5
Species: Musa acuminata
Database: MapMan bin assignment (PLAZA 5.0)
Identifier: 16.6.3.5
Parent bin: RNA processing > ribonuclease activities > RNA-dependent RNase P complex

Genes assigned to this bin (1):
- Ma11_g03510
